A KEGG organism pathway
Organism: Parastagonospora nodorum (Eukaryotes > Fungi > Ascomycetes > Dothideomycetes)
Projected from a reference pathway through KEGG orthologs, so not all of it need apply to this organism.

Interactions and regulation (reference wiring, genes placed by orthology):
Key: -> activation, -| inhibition, => induced expression, =| repressed expression, --- binding, -+- dissociation, ..> indirect effect, -/- lost interaction, ... state change.
SNOG_06299 [PAN2] --- SNOG_02480 [PAN3]
SNOG_14350 -> SNOG_02480 [PAN3] (binding/association)
SNOG_14350 -> SNOG_09149 [CNOT7_8]

Genes:
SNOG_14047: hypothetical protein [K12584; EC 3.6.1.59]
SNOG_10336: hypothetical protein [K07573]
SNOG_14630: hypothetical protein [K03679]
SNOG_00354: hypothetical protein [K03681]
SNOG_07432: hypothetical protein [K12586]
SNOG_08517: hypothetical protein [K12587]
SNOG_07057: hypothetical protein [K12589]
SNOG_00485: hypothetical protein [K11600]
SNOG_10343: hypothetical protein [K12590]
SNOG_13798: hypothetical protein [K03678]
SNOG_15030: hypothetical protein [K12585; EC 3.1.13.-]
SNOG_11959: hypothetical protein [K12591; EC 3.1.13.-]
SNOG_00171: hypothetical protein [K12592]
SNOG_02123: hypothetical protein [K03514; EC 2.7.7.19]
SNOG_02748: hypothetical protein [K03514; EC 2.7.7.19]
SNOG_05249: hypothetical protein [K12598; EC 5.6.2.6]
SNOG_08240: hypothetical protein [K12599; EC 5.6.2.6]
SNOG_15803: hypothetical protein [K12600]
SNOG_05148: hypothetical protein [K12601]
SNOG_12150: hypothetical protein [K12603; EC 3.1.13.4]
SNOG_08035: hypothetical protein [K12604]
SNOG_12766 (SNOG_12767): hypothetical protein [K12605]
SNOG_05646: hypothetical protein [K12580]
SNOG_06381 (SNOG_06382): hypothetical protein [K10643; EC 2.3.2.27]
SNOG_09149: hypothetical protein [K12581]
SNOG_06943: hypothetical protein [K12606]
SNOG_16144: hypothetical protein [K12608]
SNOG_04575: hypothetical protein [K12609]
SNOG_12967: hypothetical protein [K01148; EC 3.1.13.4]
SNOG_14350 (SNOG_14351): hypothetical protein [K13126]
SNOG_06299: hypothetical protein [K12571; EC 3.1.13.4]
SNOG_02480: hypothetical protein [K12572]
SNOG_10297: hypothetical protein [K12613; EC 3.6.1.62]
SNOG_12185: hypothetical protein [K12614; EC 5.6.2.7]
SNOG_10442: hypothetical protein [K12615]
SNOG_08695: hypothetical protein [K12617]
SNOG_10969: hypothetical protein [K12618; EC 3.1.13.-]
SNOG_07370: hypothetical protein [K12620]
SNOG_15154: hypothetical protein [K12621]
SNOG_10447: hypothetical protein [K12622]
SNOG_06034: hypothetical protein [K12623]
SNOG_03677: hypothetical protein [K12624]
SNOG_03875: hypothetical protein [K12625]
SNOG_02259: hypothetical protein [K12626]
SNOG_03571: hypothetical protein [K01689; EC 4.2.1.11]
SNOG_02539: hypothetical protein [K00850; EC 2.7.1.11]
SNOG_13583: hypothetical protein [K04043]
SNOG_16475: hypothetical protein [K04077; EC 5.6.1.7]

Name of this pathway: RNA degradation - Parastagonospora nodorum
KEGG pathway pno03018
Class: Genetic Information Processing > Folding, sorting and degradation

The correct processing, quality control and turnover of cellular RNA molecules are critical to many aspects in the expression of genetic information. In eukaryotes, two major pathways of mRNA decay exist and both pathways are initiated by poly(A) shortening of the mRNA. In the 5' to 3' pathway, this is followed by decapping which then permits the 5' to 3' exonucleolytic degradation of transcripts. In the 3' to 5' pathway, the exosome, a large multisubunit complex, plays a key role. The exosome exists in archaeal cells, too. In bacteria, endoribonuclease E, a key enzyme involved in RNA decay and processing, organizes a protein complex called degradosome. RNase E or R interacts with the phosphate-dependent exoribonuclease polynucleotide phosphorylase, DEAD-box helicases, and additional factors in the RNA-degrading complex.
